A KEGG organism pathway
Organism: Microtus oregoni (creeping vole) (Eukaryotes > Animals > Mammals > Rodents)
Derived from the reference map by orthology, which does not show that the pathway is active here.

[Interactions and regulation (reference wiring, genes placed by orthology)]
Map2k5 activates Mapk7 by phosphorylation.
Mapk7 induces expression of Ptgs2, Mef2c, Jun, Ccnd1/121457865 [CCND1], Fos and 121449131 [ELK1]/121452930 [ELK1].
Oxt activates Oxtr/121442696 [OXTR].
Oxtr/121442696 [OXTR] activates Gnaq, Gnas/121440831 [GNAS], Gnai3 group (Gnai3, Gnai2, Gnao1, 121434752 [GNAI], 121437910 [GNAI], 121458947 [GNAI]) and Cacna1c group (Cacna1c, Cacna1d, Cacna1s, Cacnb2, Cacnb3, Cacnb4, Cacna2d2, Cacna2d3, Cacna2d4, Cacng1, Cacng2, Cacng3, Cacng4, Cacng5, Cacng6, Cacng7, Cacng8, 121442677 [CACNA1F], 121444334 [CACNA1F], 121442316 [CACNB1], 121456214 [CACNB1], 121434621 [CACNA2D1], 121459135 [CACNA2D1]).
Oxtr/121442696 [OXTR] indirectly activates Rhoa/121439342 [RHOA].
Gnaq activates Hras/Kras/Nras and Plcb3 group (Plcb3, Plcb1, Plcb4, Plcb2).
Gnaq inhibits Kcnj2 group (Kcnj2, Kcnj12, Kcnj4, Kcnj14).
Hras/Kras/Nras activates Raf1.
Raf1 activates Map2k1/Map2k2 by phosphorylation.
Map2k1/Map2k2 activates Mapk3/Mapk1 by phosphorylation.
Mapk3/Mapk1 activates Pla2g4c group (Pla2g4c, Pla2g4a, Pla2g4f, Pla2g4d, Pla2g4e, 121465529 [PLA2G4]) by phosphorylation.
Mapk3/Mapk1 induces expression of Ptgs2, Mef2c, Jun, Ccnd1/121457865 [CCND1], Fos and 121449131 [ELK1]/121452930 [ELK1].
Pla2g4c group activates Arachidonate.
Plcb3 group activates Diacylglycerol and D-myo-Inositol 1,4,5-trisphosphate.
D-myo-Inositol 1,4,5-trisphosphate activates Itpr1/Itpr2/Itpr3.
Diacylglycerol activates Prkca/Prkcb/Prkcg.
Prkca/Prkcb/Prkcg activates Cd38 and Eef2k.
Prkca/Prkcb/Prkcg activates Raf1 by phosphorylation.
Cd38 activates Cyclic ADP-ribose.
Cyclic ADP-ribose activates Trpm2 and Ryr1/Ryr2/Ryr3.
Eef2k inhibits Eef2/121449503 [EEF2] by phosphorylation.
Rhoa/121439342 [RHOA] activates 121443343 [ROCK1] group (121443343 [ROCK1], 121453250 [ROCK1], 121432519 [ROCK2], 121438936 [ROCK2]).
121443343 [ROCK1] group inhibits Ppp1cb group (Ppp1cb, Ppp1cc, Ppp1ca, Ppp1r12a, Ppp1r12b, Ppp1r12c) by phosphorylation.
Ppp1cb group activates Myl6b group (Myl6b, Myl6, Myl9, 121434397 [MYL6], 121452863 [MYL6]) by dephosphorylation.
Gnai3 group activates Kcnj3 group (Kcnj3, Kcnj6, Kcnj9, Kcnj5).
Gnai3 group inhibits Adcy1 group (Adcy1, Adcy2, Adcy4, Adcy5, Adcy6, Adcy7, Adcy8, Adcy9, 121439713 [ADCY3], 121439725 [ADCY3]).
Gnai3 group indirectly activates Plcb3 group, Pik3cg/Pik3r5/Pik3r6 and Src.
Adcy1 group activates 3',5'-Cyclic AMP.
3',5'-Cyclic AMP activates Prkacb/Prkaca.
Pik3cg/Pik3r5/Pik3r6 indirectly activates Egfr.
Egfr indirectly activates Mapk3/Mapk1.
Mapk3/Mapk1 induces expression of Cdkn1a.
Plcb3 group indirectly activates Egfr.
Src indirectly activates Egfr.
Gnas/121440831 [GNAS] activates Adcy1 group.
Calcium cation activates Prkca/Prkcb/Prkcg and Calml5 group (Calml5, Calm2, Calm1, Calm3, Calml4, 121432747 [CALM], 121462368 [CALM]).
Calml5 group activates Ppp3cb group (Ppp3cb, Ppp3ca, Ppp3cc, Ppp3r2, Ppp3r1), Camkk2, Camk1d group (Camk1d, Camk1g, Camk1, Camk2g, Camk2a, Camk2d, Camk2b, Camk4, 121445229 [CAMK2], 121453240 [CAMK4]) and Mylk4 group (Mylk4, Mylk3, Mylk2, Mylk).
Ppp3cb group activates Nfatc1 group (Nfatc1, Nfatc2, Nfatc3, Nfatc4) by dephosphorylation.
Nfatc1 group induces expression of Ptgs2, Rgs2 and Rcan1.
Camk1d group activates Nos3.
Nos3 activates Nitric oxide.
Nitric oxide activates Gucy1a2 group (Gucy1a2, Gucy1a1, Gucy1b1, 121458314 [GUCY1B]).
Gucy1a2 group activates 3',5'-Cyclic GMP.
Camkk2 activates Prkaa1 group (Prkaa1, Prkaa2, Prkab2, Prkab1, Prkag2, Prkag1, Prkag3).
Mylk4 group activates Myl6b group by phosphorylation.
Nppa/121448783 [NPPA] activates Npr1/Npr2.
Npr1/Npr2 activates 3',5'-Cyclic GMP.
121432295 [ACTB_G1] group (121432295 [ACTB_G1], 121444092 [ACTB_G1], 121444606 [ACTB_G1], 121445957 [ACTB_G1], 121464249 [ACTB_G1], 121464845 [ACTB_G1], 121465257 [ACTB_G1]) binds Myl6b group.

[Genes]
Gucy1a2 (121432285): guanylate cyclase soluble subunit alpha-2 isoform X1 [K12318; EC 4.6.1.2]
121432295: actin, cytoplasmic 1-like [K05692]
121432519: Rho-associated protein kinase 2 [K17388; EC 2.7.11.39]
Cacnb2 (121432546): voltage-dependent L-type calcium channel subunit beta-2 isoform X1 [K04863]
Calml5 (121432548): calmodulin-like protein 5 isoform X1 [K02183]
Camk1d (121432607): calcium/calmodulin-dependent protein kinase type 1D isoform X1 [K08794; EC 2.7.11.17]
Ryr2 (121432610): ryanodine receptor 2 isoform X1 [K04962]
121432747: calmodulin-like protein 3 [K02183]
Calm2 (121432887): calmodulin-2 [K02183]
Ppp1cb (121432896): serine/threonine-protein phosphatase PP1-beta catalytic subunit [K06269; EC 3.1.3.16]
Prkaa1 (121432949): 5'-AMP-activated protein kinase catalytic subunit alpha-1 isoform X1 [K07198; EC 2.7.11.31]
Cacnb4 (121433143): voltage-dependent L-type calcium channel subunit beta-4 isoform X1 [K04865]
Kcnj3 (121433213): G protein-activated inward rectifier potassium channel 1 [K04997]
Adcy2 (121433645): adenylate cyclase type 2 [K08042; EC 4.6.1.1]
Itpr2 (121433763): inositol 1,4,5-trisphosphate receptor type 2 [K04959]
Mylk4 (121433988): myosin light chain kinase family member 4 isoform X1 [K00907; EC 2.7.11.18]
121434397: myosin light polypeptide 6-like [K12751]
Calm1 (121434435): calmodulin-1 [K02183]
121434621: voltage-dependent calcium channel alpha-2/delta-1 [K04858]
121434752: guanine nucleotide-binding protein G(i) subunit alpha-1 [K04630]
Nfatc4 (121434994): nuclear factor of activated T-cells, cytoplasmic 4 [K17334]
Adcy4 (121434995): adenylate cyclase type 4 [K08044; EC 4.6.1.1]
Itpr3 (121435401): inositol 1,4,5-trisphosphate receptor type 3 isoform X1 [K04960]
Trpm2 (121435453): LOW QUALITY PROTEIN: transient receptor potential cation channel subfamily M member 2 [K04977; EC 3.6.1.13]
Cdkn1a (121435589): cyclin-dependent kinase inhibitor 1 [K06625]
Camk1g (121435945): calcium/calmodulin-dependent protein kinase type 1G [K08794; EC 2.7.11.17]
Cacng5 (121436177): voltage-dependent calcium channel gamma-5 subunit [K04870]
Kcnj2 (121436285): inward rectifier potassium channel 2 [K04996]
Prkca (121436286): protein kinase C alpha type [K02677; EC 2.7.11.13]
Cacng4 (121436318): voltage-dependent calcium channel gamma-4 subunit [K04869]
Cacng1 (121436329): voltage-dependent calcium channel gamma-1 subunit [K04866]
Cd38 (121436384): ADP-ribosyl cyclase/cyclic ADP-ribose hydrolase 1 [K01242; EC 3.2.2.6, 2.4.99.20]
Camk1 (121437621): calcium/calmodulin-dependent protein kinase type 1 isoform X1 [K08794; EC 2.7.11.17]
121437910: guanine nucleotide-binding protein G(i) subunit alpha-3 [K04630]
Nras (121437938): GTPase NRas [K07828]
Prkab2 (121438000): 5'-AMP-activated protein kinase subunit beta-2 [K07199]
Ppp3cb (121438600): serine/threonine-protein phosphatase 2B catalytic subunit beta isoform isoform X1 [K04348; EC 3.1.3.16]
Camk2g (121438612): calcium/calmodulin-dependent protein kinase type II subunit gamma isoform X1 [K04515; EC 2.7.11.17]
121438936: Rho-associated protein kinase 2 [K17388; EC 2.7.11.39]
121439342: transforming protein RhoA-like isoform X1 [K04513]
121439713: adenylate cyclase 3 [K08043; EC 4.6.1.1]
121439725: adenylate cyclase 3 [K08043; EC 4.6.1.1]
Prkag2 (121439948): 5'-AMP-activated protein kinase subunit gamma-2 isoform X1 [K07200]
Nos3 (121439958): nitric oxide synthase, endothelial [K13242; EC 1.14.13.39]
Nfatc1 (121440145): nuclear factor of activated T-cells, cytoplasmic 1 isoform X1 [K04446]
Camk2a (121440610): calcium/calmodulin-dependent protein kinase type II subunit alpha isoform X1 [K04515; EC 2.7.11.17]
Itpr1 (121440758): inositol 1,4,5-trisphosphate receptor type 1 isoform X1 [K04958]
Gnas (121440830): guanine nucleotide-binding protein G(s) subunit alpha isoforms XLas isoform X1 [K04632]
121440831: neuroendocrine secretory protein 55-like [K04632]
Oxtr (121441355): oxytocin receptor [K04229]
Cacna1c (121441414): voltage-dependent L-type calcium channel subunit alpha-1C isoform X1 [K04850]
Prkag1 (121441426): 5'-AMP-activated protein kinase subunit gamma-1 [K07200]
Adcy6 (121441427): adenylate cyclase type 6 isoform X1 [K08046; EC 4.6.1.1]
Cacnb3 (121441448): voltage-dependent L-type calcium channel subunit beta-3 isoform X1 [K04864]
Nppa (121441819): natriuretic peptides A [K12334]
Kcnj9 (121442059): G protein-activated inward rectifier potassium channel 3 [K05002]
121442316: voltage-dependent calcium channel beta-1 [K04862]
121442677: voltage-dependent calcium channel L type alpha-1F [K04853]
121442696: oxytocin receptor [K04229]
121443343: Rho-associated protein kinase 1 [K04514; EC 2.7.11.39]
Raf1 (121443425): RAF proto-oncogene serine/threonine-protein kinase isoform X1 [K04366; EC 2.7.11.1]
121444092: actin, cytoplasmic 2 [K05692]
Cacna1s (121444275): LOW QUALITY PROTEIN: voltage-dependent L-type calcium channel subunit alpha-1S [K04857]
121444334: voltage-dependent calcium channel L type alpha-1F [K04853]
121444606: actin, cytoplasmic 2 [K05692]
Camk4 (121445161): calcium/calmodulin-dependent protein kinase type IV [K05869; EC 2.7.11.17]
121445229: calcium/calmodulin-dependent protein kinase (CaM kinase) II [K04515; EC 2.7.11.17]
Ppp1r12b (121445870): protein phosphatase 1 regulatory subunit 12B isoform X1 [K12329]
121445957: actin, cytoplasmic 1 [K05692]
Rgs2 (121446125): regulator of G-protein signaling 2 [K18154]
Camkk2 (121446232): calcium/calmodulin-dependent protein kinase kinase 2 isoform X1 [K07359; EC 2.7.11.17]
Ppp1cc (121446369): serine/threonine-protein phosphatase PP1-gamma catalytic subunit [K06269; EC 3.1.3.16]
Prkab1 (121446539): 5'-AMP-activated protein kinase subunit beta-1 [K07199]
Gnao1 (121446774): guanine nucleotide-binding protein G(o) subunit alpha isoform X1 [K04534]
Gnai3 (121446778): guanine nucleotide-binding protein G(i) subunit alpha-3 [K04630]
Adcy7 (121446853): adenylate cyclase type 7 [K08047; EC 4.6.1.1]
Mylk3 (121447126): myosin light chain kinase 3 isoform X1 [K00907; EC 2.7.11.18]
Prkag3 (121447397): 5'-AMP-activated protein kinase subunit gamma-3 [K07200]
Nfatc3 (121447567): nuclear factor of activated T-cells, cytoplasmic 3 isoform X1 [K17333]
Prkaa2 (121447974): 5'-AMP-activated protein kinase catalytic subunit alpha-2 isoform X1 [K07198; EC 2.7.11.31]
Jun (121448148): transcription factor AP-1 [K04448]
121448783: natriuretic peptide A [K12334]
Ryr1 (121449089): ryanodine receptor 1 isoform X1 [K04961]
121449131: ETS domain-containing protein Elk-1 [K04375]
Calm3 (121449209): calmodulin-3 [K02183]
Camk2d (121449426): calcium/calmodulin-dependent protein kinase type II subunit delta isoform X1 [K04515; EC 2.7.11.17]
121449503: LOW QUALITY PROTEIN: elongation factor 2-like [K03234]
Cacng6 (121449686): voltage-dependent calcium channel gamma-6 subunit isoform X1 [K04871]
Prkcg (121449728): protein kinase C gamma type [K19663; EC 2.7.11.13]
Pla2g4c (121449910): cytosolic phospholipase A2 gamma [K16342; EC 3.1.1.4]
Cacng8 (121450002): voltage-dependent calcium channel gamma-8 subunit [K04873]
Cacng7 (121450003): voltage-dependent calcium channel gamma-7 subunit [K04872]
Ppp1r12c (121450029): protein phosphatase 1 regulatory subunit 12C isoform X1 [K17457]
Npr1 (121450605): atrial natriuretic peptide receptor 1 [K12323; EC 4.6.1.2]
Prkacb (121451033): cAMP-dependent protein kinase catalytic subunit beta isoform X1 [K04345; EC 2.7.11.11]
Ppp3r2 (121451753): calcineurin subunit B type 2 [K06268]
Kcnj5 (121452002): G protein-activated inward rectifier potassium channel 4 [K04999]
Kcnj14 (121452111): ATP-sensitive inward rectifier potassium channel 14 [K05007]
Pik3cg (121452362): phosphatidylinositol 4,5-bisphosphate 3-kinase catalytic subunit gamma isoform [K21289; EC 2.7.1.153]
Fos (121452580): proto-oncogene c-Fos [K04379]
121452863: myosin light polypeptide 6 [K12751]
Gucy1a1 (121452870): guanylate cyclase soluble subunit alpha-1 [K12318; EC 4.6.1.2]
121452930: ETS domain-containing protein Elk-1-like [K04375]
Gucy1b1 (121452993): guanylate cyclase soluble subunit beta-1 [K12319; EC 4.6.1.2]
121453240: calcium/calmodulin-dependent protein kinase IV [K05869; EC 2.7.11.17]
Ppp3ca (121453244): serine/threonine-protein phosphatase 2B catalytic subunit alpha isoform isoform X1 [K04348; EC 3.1.3.16]
121453250: Rho-associated protein kinase 1 [K04514; EC 2.7.11.39]
Ccnd1 (121454505): G1/S-specific cyclin-D1 [K04503]
Ppp1ca (121454539): serine/threonine-protein phosphatase PP1-alpha catalytic subunit [K06269; EC 3.1.3.16]
Plcb3 (121454560): 1-phosphatidylinositol 4,5-bisphosphate phosphodiesterase beta-3 [K05858; EC 3.1.4.11]
Gnaq (121454687): guanine nucleotide-binding protein G(q) subunit alpha [K04634]
Cacna1d (121454953): voltage-dependent L-type calcium channel subunit alpha-1D isoform X1 [K04851]
Pla2g4a (121455158): cytosolic phospholipase A2 [K16342; EC 3.1.1.4]
Cacna2d3 (121455299): voltage-dependent calcium channel subunit alpha-2/delta-3 isoform X1 [K04860]
Ptgs2 (121455411): prostaglandin G/H synthase 2 [K11987; EC 1.14.99.1]
Prkaca (121455756): cAMP-dependent protein kinase catalytic subunit alpha [K04345; EC 2.7.11.11]
Mef2c (121455823): myocyte-specific enhancer factor 2C isoform X1 [K04454]
121456214: voltage-dependent calcium channel beta-1 [K04862]
Pik3r5 (121456538): phosphoinositide 3-kinase regulatory subunit 5 isoform X1 [K21290]
Pik3r6 (121456743): phosphoinositide 3-kinase regulatory subunit 6 isoform X1 [K21290]
Mapk7 (121456806): mitogen-activated protein kinase 7 [K04464; EC 2.7.11.24]
Kcnj12 (121456875): ATP-sensitive inward rectifier potassium channel 12 [K05005]
Cacng3 (121457335): voltage-dependent calcium channel gamma-3 subunit [K04868]
121457865: G1/S-specific cyclin-D1 [K04503]
Prkcb (121458065): protein kinase C beta type [K19662; EC 2.7.11.13]
Hras (121458090): GTPase HRas [K02833]
Eef2k (121458115): eukaryotic elongation factor 2 kinase [K08292; EC 2.7.11.20]
Mapk3 (121458143): mitogen-activated protein kinase 3 [K04371; EC 2.7.11.24]
121458314: guanylate cyclase soluble subunit beta [K12319; EC 4.6.1.2]
Npr2 (121458452): atrial natriuretic peptide receptor 2 isoform X1 [K12324; EC 4.6.1.2]
121458947: guanine nucleotide-binding protein G(i) subunit alpha-1 [K04630]
121459135: voltage-dependent calcium channel alpha-2/delta-1 [K04858]
Adcy1 (121459308): adenylate cyclase type 1 [K08041; EC 4.6.1.1]
Map2k2 (121459389): dual specificity mitogen-activated protein kinase kinase 2 [K04369; EC 2.7.12.2]
Eef2 (121459489): elongation factor 2 [K03234]
Myl6b (121459549): myosin light chain 6B isoform X1 [K12751]
Camk2b (121459565): calcium/calmodulin-dependent protein kinase type II subunit beta isoform X1 [K04515; EC 2.7.11.17]
Myl6 (121459568): myosin light polypeptide 6 isoform X1 [K12751]
Ppp3r1 (121459616): calcineurin subunit B type 1 [K06268]
Egfr (121459895): epidermal growth factor receptor isoform X1 [K04361; EC 2.7.10.1]
Plcb1 (121460033): 1-phosphatidylinositol 4,5-bisphosphate phosphodiesterase beta-1 isoform X1 [K05858; EC 3.1.4.11]
Src (121460112): proto-oncogene tyrosine-protein kinase Src isoform X1 [K05704; EC 2.7.10.2]
Myl9 (121460155): myosin regulatory light polypeptide 9 [K12755]
Nfatc2 (121460203): nuclear factor of activated T-cells, cytoplasmic 2 [K17332]
Mylk2 (121460317): myosin light chain kinase 2, skeletal/cardiac muscle [K00907; EC 2.7.11.18]
Oxt (121460479): oxytocin-neurophysin 1 [K05243]
Plcb4 (121460541): 1-phosphatidylinositol 4,5-bisphosphate phosphodiesterase beta-4 isoform X1 [K05858; EC 3.1.4.11]
Cacng2 (121461071): voltage-dependent calcium channel gamma-2 subunit isoform X1 [K04867]
Kcnj4 (121461274): inward rectifier potassium channel 4 [K04998]
Adcy8 (121461516): adenylate cyclase type 8 isoform X1 [K08048; EC 4.6.1.1]
Adcy5 (121461694): adenylate cyclase type 5 [K08045; EC 4.6.1.1]
Ppp3cc (121461739): serine/threonine-protein phosphatase 2B catalytic subunit gamma isoform isoform X1 [K04348; EC 3.1.3.16]
Mylk (121461750): myosin light chain kinase, smooth muscle isoform X1 [K00907; EC 2.7.11.18]
Kcnj6 (121461817): G protein-activated inward rectifier potassium channel 2 isoform X1 [K05000]
Rcan1 (121461962): calcipressin-1 isoform X1 [K17901]
121462368: calmodulin-1 [K02183]
Adcy9 (121463621): adenylate cyclase type 9 isoform X1 [K08049; EC 4.6.1.1]
Rhoa (121464173): transforming protein RhoA [K04513]
121464249: actin, cytoplasmic 1-like [K05692]
Cacna2d2 (121464258): voltage-dependent calcium channel subunit alpha-2/delta-2 isoform X1 [K04859]
Gnai2 (121464390): guanine nucleotide-binding protein G(i) subunit alpha-2 [K04630]
Ppp1r12a (121464440): protein phosphatase 1 regulatory subunit 12A isoform X1 [K06270]
Mapk1 (121464725): mitogen-activated protein kinase 1 [K04371; EC 2.7.11.24]
121464845: actin, cytoplasmic 1 [K05692]
Cacna2d4 (121465155): voltage-dependent calcium channel subunit alpha-2/delta-4 isoform X1 [K04861]
121465257: actin, cytoplasmic 2-like [K05692]
121465529: cytosolic phospholipase A2 [K16342; EC 3.1.1.4]
Plcb2 (121465646): 1-phosphatidylinositol 4,5-bisphosphate phosphodiesterase beta-2 isoform X1 [K05858; EC 3.1.4.11]
Ryr3 (121465671): ryanodine receptor 3 [K04963]
Pla2g4f (121465746): cytosolic phospholipase A2 zeta isoform X1 [K16342; EC 3.1.1.4]
Pla2g4d (121465816): cytosolic phospholipase A2 delta [K16342; EC 3.1.1.4]
Pla2g4e (121465889): cytosolic phospholipase A2 epsilon isoform X1 [K16342; EC 3.1.1.4]
Map2k5 (121465985): dual specificity mitogen-activated protein kinase kinase 5 isoform X1 [K04463; EC 2.7.12.2]
Calml4 (121465992): calmodulin-like protein 4 isoform X1 [K02183]
Map2k1 (121466018): dual specificity mitogen-activated protein kinase kinase 1 [K04368; EC 2.7.12.2]
Kras (121466497): GTPase KRas isoform X1 [K07827]

[Compounds on the reference map, across all species]
Calcium cation; Diacylglycerol; Arachidonate; Potassium cation; Prostaglandin H2; Nitric oxide; 3',5'-Cyclic AMP; Prostaglandin E2; Prostaglandin F2alpha; 3',5'-Cyclic GMP; D-myo-Inositol 1,4,5-trisphosphate; Cyclic ADP-ribose

Name of this pathway: Oxytocin signaling pathway - Microtus oregoni (creeping vole)
KEGG pathway morg04921
Class: Organismal Systems > Endocrine system

Oxytocin (OT) is a nonapeptide synthesized by the magno-cellular neurons located in the supraoptic (SON) and paraventricular (PVN) nuclei of the hypothalamus. It exerts a wide variety of central and peripheral effects. However, its best-known and most well-established roles are stimulation of uterine contractions during parturition and milk release during lactation. Oxytocin also influences cardiovascular regulation and various social behaviors. The actions of OT are all mediated by one type of OT receptor (OTR). This is a transmembrane receptor belonging to the G-protein-coupled receptor superfamily. The main signaling pathway is the Gq/PLC/Ins3 pathway, but the MAPK and the RhoA/Rho kinase pathways are also activated, contributing to increased prostaglandin production and direct contractile effect on myometrial cells. In the cardiovascular system, OTR is associated with the ANP-cGMP and NO-cGMP pathways, which reduce the force and rate of contraction and increase vasodilatation.

[Related pathways]
Arachidonic acid metabolism; MAPK signaling pathway; Calcium signaling pathway; Cell cycle
